# Mannheimia haemolytica 33980

Carbohydrate-active enzymes of this genome, by CAZy family (locus or protein name [GenBank protein]).
Taxonomy ID: 75985
Lineage: cellular organisms; Bacteria; Pseudomonadati; Pseudomonadota; Gammaproteobacteria; Pasteurellales; Pasteurellaceae; Mannheimia
Glycoside Hydrolases (GH) in 20 proteins; GlycosylTransferases (GT) in 35 proteins; Carbohydrate Esterases (CE) in 2 proteins; Carbohydrate-Binding Modules (CBM) in 6 proteins

GH3
  BG577_04065 [QEC09466.1]
GH13
  BG577_09170 (MalS) [QEC10396.1]
GH19
  BG577_07175 [QEC10031.1]
  BG577_09510 [QEC10457.1]
GH23
  BG577_10615 [QEC10653.1]
  BG577_00675 [QEC08863.1]
  BG577_06615 [QEC09927.1]
GH29
  BG577_01125 [QEC08939.1]
GH32
  BG577_02140 [QEC09114.1]
GH33
  BG577_05845 [QEC09787.1]
GH58
  BG577_07005 [QEC09998.1]
  BG577_03990 [QEC09453.1]
GH77
  BG577_03235 [QEC09311.1]
  BG577_09185 [QEC10399.1]
GH102
  BG577_05390 [QEC09708.1]
GH103
  BG577_06575 [QEC09920.1]
GH108
  BG577_03840 [QEC09425.1]
GHnc
  BG577_01865 [QEC09066.1]
GT2
  BG577_12215 (fragment) [QEC10927.1]
  BG577_08545 [QEC10280.1]
  BG577_08540 [QEC10279.1]
  BG577_01825 [QEC09059.1]
  BG577_05355 [QEC09702.1]
GT5
  BG577_05095 [QEC10989.1]
GT8
  BG577_01410 [QEC08991.1]
GT9
  BG577_05360 [QEC09703.1]
  BG577_08950 [QEC10354.1]
  BG577_10915 [QEC10704.1]
  BG577_10910 [QEC10703.1]
  BG577_04385 [QEC09528.1]
GT19
  BG577_01655 [QEC09034.1]
GT25
  BG577_08555 [QEC10282.1]
  BG577_04185 [QEC09490.1]
GT26
  BG577_11640 [QEC10826.1]
GT28
  BG577_10355 [QEC10609.1]
GT30
  BG577_08385 [QEC10248.1]
GT32
  BG577_01200 [QEC08954.1]
GT35
  BG577_09180 [QEC10398.1]
  BG577_05100 [QEC09658.1]
GT38
  BG577_12285 [QEC10940.1]
GT41
  BG577_11760 [QEC10848.1]
GT51
  BG577_10450 [QEC10622.1]
  BG577_08810 [QEC10328.1]
  BG577_07375 [QEC10064.1]
GT52
  BG577_08560 [QEC10283.1]
GT56
  BG577_11650 [QEC10828.1]
GT107+GT107
  BG577_12270 [QEC10937.1]
GT119
  BG577_11475 [QEC10807.1]
  BG577_10350 [QEC10608.1]
GT120
  BG577_11645 [QEC10827.1]
GT121
  BG577_02220 (fragment) [QEC09128.1]
GT129
  BG577_08550 [QEC10281.1]
GTnc
  BG577_02195 (fragment) [QEC09125.1]
CE9
  BG577_02485 [QEC09180.1]
CE11
  BG577_10385 [QEC10615.1]
CBM48+GH13
  BG577_05085 [QEC09656.1]
  BG577_05080 [QEC09655.1]
CBM50
  BG577_11025 [QEC10726.1]
  BG577_08365 [QEC10244.1]
  BG577_10645 [QEC10656.1]
  BG577_11015 [QEC10724.1]